Arachidonic acid metabolism in Epilithonimonas vandammei
Subsystem of 2487071.3 (emmamglass/ProbioticsAndWomensHealth), a genome-scale metabolic model of Epilithonimonas vandammei. It holds 3 reactions and 3 genes.
The model file names no subsystems; reactions are grouped by the subsystem or pathway that their identifiers have in BiGG, VMH, KEGG or MetaCyc, so a group may be only a fragment of its pathway.
Gene identifiers with a prefix, such as cnr:EB819_05475, appear to be sequence matches in KEGG and can belong to other species.

1. Glutathione: 15-HPETE oxidoreductase, EC 1.11.1.9
   15(S)-HPETE + 2 GSH → Oxidized glutathione + 15(S)-HETE + H2O  (cytosol)
   Genes: cnr:EB819_05475 or vpr:Vpar_1713

2. Glutathione: 5-HPETE oxidoreductase, EC 1.11.1.9
   5(S)-HPETE + 2 GSH → 5-HETE + H2O + Oxidized glutathione  (cytosol)
   Genes: cnr:EB819_05475 or vpr:Vpar_1713

3. (7E,9E,11Z,14Z)-(5S,6S)-5,6-Epoxyicosa-7,9,11,14-Tetraenoate Hydrolase, EC 3.3.2.6
   Leukotriene B4 → LTA4 + H2O  (cytosol)
   Genes: sphs:ETR14_15615